Molybdopterin biosynthesis in Silvanigrella aquatica MWH-Nonnen-W8red

Genome GCF_001907975.1 (Bdellovibrionota); 1 of 12 orthologous groups present.

- ThiF, Molybdopterin biosynthesis adenylyltransferase (COG0476; EC 2.7.7.80): AXG55_RS08735 (WP_233231099.1, 245 aa)
Not found in this genome: ModA (COG0725), ModB (COG4149), ModC (COG4148), MoaA (COG2896), MoaC (COG0315), MoaE (COG0314), MoaD (COG1977), MobA (COG0746), MobB (COG1763), MoeA (COG0303), MoaB (COG0521)
